Lysine metabolism in Microscilla marina ATCC 23134
Subsystem of EMBL GEMs Microscilla marina ATCC 23134, a genome-scale metabolic model of Microscilla marina ATCC 23134. It holds 16 reactions and 11 genes.
The model file names no subsystems; reactions are grouped by the subsystem or pathway that their identifiers have in BiGG, VMH, KEGG or MetaCyc, so a group may be only a fragment of its pathway.

- L-Lysine + O2 -> CO2 + H+ + H2O + 5-Aminopentanamide in the cytosol. Lysine oxygenase (EC 1.13.12.2), encoded by WP_002692825.1.
- H2O + 5-Aminopentanamide -> 5-Aminopentanoate + Ammonia in the cytosol. APENTAMAH (EC 3.5.1.30), encoded by WP_002696059.1.
- 2-Oxoglutarate + 5-Aminopentanoate <-> L-Glutamate + 5-Oxopentanoate in the cytosol. 5-aminopentanoate:2-oxoglutarate aminotransferase (EC 2.6.1.48), encoded by WP_004156168.1.
- L-Glutamate + 2 Oxoadipate <-> 2-Oxoglutarate + L 2 Aminoadipate in the cytosol. 2 aminoadipate transaminase (EC 2.6.1.39), no gene assigned.
- 2-Oxoglutarate + D-Lysine <-> D-Glutamate + 6-Amino-2-oxohexanoate in the cytosol. D Lysine2 oxoglutarate aminotransferase, no gene assigned.
- 6-Amino-2-oxohexanoate <-> H2O + Delta1-Piperideine-2-carboxylate in the cytosol. PPD2CSPp spontaneous cyclization reaction, no gene assigned.
- H+ + Nicotinamide adenine dinucleotide phosphate - reduced + Delta1-Piperideine-2-carboxylate -> Nicotinamide adenine dinucleotide phosphate + L-Pipecolate in the cytosol. L PipecolateNADP 2 oxidoreductase (EC 1.5.1.21), no gene assigned.
- O2 + L-Pipecolate -> H+ + Hydrogen peroxide + 2,3,4,5-Tetrahydropyridine-2-carboxylate in the cytosol. L Pipecolateoxygen 1 6 oxidoreductase (EC 1.5.3.7), no gene assigned.
- H+ + H2O + 2,3,4,5-Tetrahydropyridine-2-carboxylate <-> L 2 Aminoadipate 6 semialdehyde in the cytosol. AAPSAS (EC 1.2.1.31, 1.4.1.18), no gene assigned.
- H2O + Nicotinamide adenine dinucleotide + L 2 Aminoadipate 6 semialdehyde -> 2 H+ + Nicotinamide adenine dinucleotide - reduced + L 2 Aminoadipate in the cytosol. L-aminoadipate-semialdehyde dehydrogenase (NADH) (EC 1.2.1.31), encoded by WP_002694788.1.
- H2O + Nicotinamide adenine dinucleotide + 5-Oxopentanoate -> 2 H+ + Nicotinamide adenine dinucleotide - reduced + Glutarate in the cytosol. Glutarate-semialdehyde:NAD+ oxidoreductase (EC 1.2.1.20), encoded by WP_002697453.1 or WP_002701575.1 or WP_004156179.1.
- ATP + Coenzyme A + Glutarate -> ADP + Phosphate + Glutaryl-CoA in the cytosol. Glutaryl-CoA synthetase (EC 6.2.1.6), encoded by WP_002705310.1.
- Flavin adenine dinucleotide oxidized + H+ + Glutaryl-CoA -> Crotonoyl-CoA + CO2 + Flavin adenine dinucleotide reduced in the cytosol. Glutaryl-CoA dehydrogenase (citosol) (EC 1.3.99.7), encoded by WP_002700569.1.
- L-Lysine <-> D-Lysine in the cytosol. Lysine racemase (EC 5.1.1.9), no gene assigned.
- H+ + 2 Oxoadipate + Lipoamide -> CO2 + S-Glutaryldihydrolipoamide in the cytosol. 2 Oxoadipatelipoamde 2 oxidoreductase decarboxylating and acceptor succinylating (EC 1.2.4.2), encoded by WP_002694847.1.
- Coenzyme A + S-Glutaryldihydrolipoamide -> Dihydrolipoamide + Glutaryl-CoA in the cytosol. Glutaryl CoAdihydrolipoamide S succinyltransferase (EC 2.3.1.61), encoded by WP_002694840.1.